Pathway: Aminobenzoate degradation - Hahella sp. KA22
KEGG pathway hahe00627
Organism: Hahella sp. KA22 (Prokaryotes > Bacteria > other Gammaproteobacteria > Hahella)
The steps and any description are KEGG's general ones. This genome's genes are matched to them by orthology.
Only part of this genome's gene assignments is listed here.
Class: Metabolism > Xenobiotics biodegradation and metabolism

## Reactions
Benzoyl phosphate => Benzoate. Benzoyl phosphate + H2O <=> Benzoate + Orthophosphate (R01421, EC 3.6.1.7). Catalysed by acylphosphatase: ENC22_20130.
Benzamide => Benzoate. Benzamide + H2O <=> Benzoate + Ammonia (R05590, EC 3.5.1.4). Catalysed by amidase: ENC22_29005.
